Phenylalanine metabolism - Desulfomicrobium sp. ZS1
KEGG pathway desu00360
Organism: Desulfomicrobium sp. ZS1 (Prokaryotes > Bacteria > Thermodesulfobacteriota > Desulfomicrobium)
Derived from the reference map by orthology, which does not show that the pathway is active here.
Class: Metabolism > Amino acid metabolism

Reactions:
* Phenylacetic acid => Phenylacetyl-CoA. ATP + Phenylacetic acid + CoA <=> AMP + Diphosphate + Phenylacetyl-CoA (R02539, EC 6.2.1.30). Catalysed by phenylacetate-CoA ligase: NLA06_04115, NLA06_05335, NLA06_06710.
* Phenylpyruvate <=> L-Phenylalanine. L-Phenylalanine + 2-Oxoglutarate <=> Phenylpyruvate + L-Glutamate (R00694, EC 2.6.1.1, 2.6.1.9). Catalysed by aspartate aminotransferase: NLA06_14900; histidinol-phosphate aminotransferase: hisC (NLA06_10355); aspartate aminotransferase: NLA06_16405.
* Phenylpyruvate <=> 2-Hydroxy-3-phenylpropenoate (R01378, EC 5.3.2.1). Catalysed by phenylpyruvate tautomerase: NLA06_02695.
* L-Phenylalanine => 2-Phenylacetamide. L-Phenylalanine + Oxygen <=> 2-Phenylacetamide + CO2 (R00698, EC 1.11.1.21). Catalysed by catalase-peroxidase: katG (NLA06_08295).
